Phosphatidylglycerol biosynthesis in Aegithalos caudatus

Class: Phospholipid metabolism. Proteins placed by automatic annotation (unreviewed entries).

Sub-pathway: phosphatidylglycerol from CDP-diacylglycerol
Step 1 of 2: CDP-diacylglycerol--glycerol-3-phosphate 1-phosphatidyltransferase (EC 2.7.8.5). Genes: Pgs1 (AEGCAU_R01853, A0A850YHR7)
  a CDP-1,2-diacyl-sn-glycerol + sn-glycerol 3-phosphate = a 1,2-diacyl-sn-glycero-3-phospho-(1'-sn-glycero-3'-phosphate) + CMP + H(+) [RHEA:12593]
